Pathway: Quorum sensing - Methanosarcina horonobensis
KEGG pathway mhor02024
Organism: Methanosarcina horonobensis (Prokaryotes > Archaea > Methanobacteriota > Methanosarcina)
Genes are placed on KEGG's reference pathway by orthology. The organism may not use every step.
Class: Cellular Processes > Cellular community - prokaryotes

Quorum sensing (QS) is a regulatory system that allows bacteria to share information about cell density and adjust gene expression accordingly. All QS bacteria produce and release chemical signal molecules called autoinducers (AIs) that increase in concentration as a function of cell density. The most commonly studied AIs belong to one of the following three categories: acylated homoserine lactones, also referred to as AI-1, used by Gram-negative bacteria; peptide signals, used by Gram-positive bacteria; and AI-2, used by both Gram-negative and Gram-positive bacteria. QS can be divided into at least 4 steps: production of AIs by the bacterial cell; release of AIs, either actively or passively, into the surrounding environment; recognition of AIs by specific receptors; and leading to changes in gene regulation once they exceed a threshold concentration. The processes controlled by QS include virulence, competence, conjugation, antibiotic production, motility, sporulation, and biofilm formation.

[Genes]
MSHOH_1831: Anthranilate synthase, aminase component [K01657; EC 4.1.3.27]
MSHOH_1832: Anthranilate synthase, amidotransferase component [K01658; EC 4.1.3.27]
MSHOH_1937: Glutamate decarboxylase [K01580; EC 4.1.1.15]
MSHOH_2261: hypothetical protein [K01999]
MSHOH_2770: Branched-chain amino acid ABC transporter, amino acid-binding protein [K01999]
MSHOH_0040: Oligopeptide ABC transporter, periplasmic oligopeptide-binding protein OppA [K02035]
MSHOH_0693: Oligopeptide ABC transporter, periplasmic oligopeptide-binding protein OppA [K02035]
MSHOH_0994: Oligopeptide ABC transporter, periplasmic oligopeptide-binding protein OppA [K02035]
MSHOH_1172: Oligopeptide ABC transporter, periplasmic oligopeptide-binding protein OppA [K02035]
MSHOH_2196: Dipeptide-binding ABC transporter, periplasmic substrate-binding component [K02035]
MSHOH_2197: Dipeptide-binding ABC transporter, periplasmic substrate-binding component [K02035]
MSHOH_2414: Oligopeptide ABC transporter, periplasmic oligopeptide-binding protein OppA [K02035]
MSHOH_2429: Nickel ABC transporter, periplasmic nickel-binding protein NikA [K02035]
MSHOH_2714: Dipeptide-binding ABC transporter, periplasmic substrate-binding component [K02035]
MSHOH_2745: ABC transporter, solute-binding protein [K02035]
MSHOH_3522: Oligopeptide ABC transporter, periplasmic oligopeptide-binding protein OppA [K02035]
MSHOH_3827: Oligopeptide ABC transporter, periplasmic oligopeptide-binding protein OppA [K02035]
MSHOH_0041: Oligopeptide transport system permease protein OppB [K02033]
MSHOH_0692: Oligopeptide transport system permease protein OppB [K02033]
MSHOH_0992: Dipeptide transport system permease protein DppB [K02033]
MSHOH_1171: Oligopeptide transport system permease protein OppB [K02033]
MSHOH_2198: Dipeptide transport system permease protein DppB [K02033]
MSHOH_2415: Oligopeptide transport system permease protein OppB [K02033]
MSHOH_2425: Oligopeptide transport system permease protein OppB [K02033]
MSHOH_2716: Oligopeptide transport system permease protein OppB [K02033]
MSHOH_2744: Dipeptide transport system permease protein DppB [K02033]
MSHOH_3523: Oligopeptide transport system permease protein OppB [K02033]
MSHOH_3828: Oligopeptide transport system permease protein OppB [K02033]
MSHOH_0042: Oligopeptide transport system permease protein OppC [K02034]
MSHOH_0691: Oligopeptide transport system permease protein OppC [K02034]
MSHOH_0991: Oligopeptide transport system permease protein OppC [K02034]
MSHOH_1170: Oligopeptide transport system permease protein OppC [K02034]
MSHOH_2199: Dipeptide transport system permease protein DppC [K02034]
MSHOH_2416: Dipeptide transport system permease protein DppC [K02034]
MSHOH_2426: Nickel transport system permease protein NikC [K02034]
MSHOH_2717: Dipeptide transport system permease protein DppC [K02034]
MSHOH_2743: Dipeptide transport system permease protein DppC [K02034]
MSHOH_3524: Oligopeptide transport system permease protein OppC [K02034]
MSHOH_3829: Oligopeptide transport system permease protein OppC [K02034]
MSHOH_0043: Oligopeptide transport system permease protein OppB [K02031]
MSHOH_0690: Oligopeptide transport system permease protein OppB [K02031]
MSHOH_0990: Oligopeptide transport system permease protein OppB [K02031]
MSHOH_1174: Oligopeptide transport system permease protein OppB [K02031]
MSHOH_2200: Dipeptide transport ATP-binding protein DppD [K02031]
MSHOH_2417: Oligopeptide transport ATP-binding protein OppD [K02031]
MSHOH_2427: Oligopeptide transport ATP-binding protein OppD [K02031]
MSHOH_2718: Dipeptide transport ATP-binding protein DppD [K02031]
MSHOH_2742: ABC transporter, ATP-binding protein [K02031]
MSHOH_3525: Oligopeptide transport system permease protein OppB [K02031]
MSHOH_3830: Oligopeptide transport system permease protein OppB [K02031]
MSHOH_0044: Oligopeptide transport ATP-binding protein OppF [K02032]
MSHOH_0689: Oligopeptide transport ATP-binding protein OppF [K02032]
MSHOH_0989: Oligopeptide transport ATP-binding protein OppF [K02032]
MSHOH_1173: Oligopeptide transport ATP-binding protein OppF [K02032]
MSHOH_2201: Dipeptide transport ATP-binding protein DppF [K02032]
MSHOH_2418: Oligopeptide transport ATP-binding protein OppF [K02032]
MSHOH_2428: Oligopeptide transport ATP-binding protein OppF [K02032]
MSHOH_2741: Dipeptide transport ATP-binding protein DppF [K02032]
MSHOH_3526: Oligopeptide transport ATP-binding protein OppF [K02032]
MSHOH_3831: Oligopeptide transport ATP-binding protein OppF [K02032]
MSHOH_3328: Peptidase S8 and S53, subtilisin, kexin, sedolisin [K14645; EC 3.4.21.-]
MSHOH_3203: Preprotein translocase secY subunit [K03076]
MSHOH_0586: Signal recognition particle 54 kDa protein [K03110]
MSHOH_0052: Signal recognition particle, subunit Ffh SRP54 [K03106; EC 3.6.5.4]
